# Coenzyme metabolism > phylloquinone biosynthesis

Organism: Solanum tuberosum
Source: MapMan bin assignment (PLAZA 5.0)

Coenzyme metabolism > phylloquinone biosynthesis > salvage phytyl-diphosphate biosynthesis (1):
- LOC102583527 (uncharacterized membrane protein sll0875)

Coenzyme metabolism > phylloquinone biosynthesis > isochorismate synthase (ICS) (1):
LOC102589572

Coenzyme metabolism > phylloquinone biosynthesis > 2-succinylbenzoate:CoA ligase (MenE) (1):
- PGSC0003DMG400021188

Coenzyme metabolism > phylloquinone biosynthesis > 1,4-dihydroxy-2-naphthoyl-CoA synthase (MenB/DHNS) (1):
- LOC102586636 (1,4-dihydroxy-2-naphthoyl-CoA synthase, peroxisomal)

Coenzyme metabolism > phylloquinone biosynthesis > 1,4-dihydroxy-2-naphthoyl-CoA thioesterase (MenH/DHNAT) (2):
LOC102597305, LOC102601785

Coenzyme metabolism > phylloquinone biosynthesis > 1,4-dihydroxy-2-naphtoate-phytyltransferase (MenA/ABC4) (1):
LOC102602396

Coenzyme metabolism > phylloquinone biosynthesis > 2-phytyl-1,4-naphthoquinone methyltransferase (MenG) (1):
LOC102585507

Identifier: 7.14
Parent bin: Coenzyme metabolism
Child terms with annotated genes: Coenzyme metabolism > phylloquinone biosynthesis > salvage phytyl-diphosphate biosynthesis (1); Coenzyme metabolism > phylloquinone biosynthesis > isochorismate synthase (ICS) (1); Coenzyme metabolism > phylloquinone biosynthesis > 2-succinylbenzoate:CoA ligase (MenE) (1); Coenzyme metabolism > phylloquinone biosynthesis > 1,4-dihydroxy-2-naphthoyl-CoA synthase (MenB/DHNS) (1); Coenzyme metabolism > phylloquinone biosynthesis > 1,4-dihydroxy-2-naphthoyl-CoA thioesterase (MenH/DHNAT) (2); Coenzyme metabolism > phylloquinone biosynthesis > 1,4-dihydroxy-2-naphtoate-phytyltransferase (MenA/ABC4) (1); Coenzyme metabolism > phylloquinone biosynthesis > 2-phytyl-1,4-naphthoquinone methyltransferase (MenG) (1)
